RNA processing > pre-mRNA splicing > U2-type-intron-specific major spliceosome > U5 small nuclear ribonucleoprotein particle (snRNP) > protein factor (U5-15kDa/YLS8)
Cucumis sativus L., MapMan bin assignment (PLAZA 5.0)

Identifier: 16.2.1.4.1
Parent bin: RNA processing > pre-mRNA splicing > U2-type-intron-specific major spliceosome > U5 small nuclear ribonucleoprotein particle (snRNP)

Genes assigned to this bin (2):
- CsaV3_2G017010
- CsaV3_5G006100
